MapMan bin: hormone metabolism
Species: Eucalyptus grandis
Database: MapMan bin assignment (MapMan 3, Phytozome 201)
Identifier: 17
Child terms with annotated genes: hormone metabolism > abscisic acid (64); hormone metabolism > auxin (225); hormone metabolism > brassinosteroid (34); hormone metabolism > cytokinin (43); hormone metabolism > ethylene (246); hormone metabolism > gibberelin (70); hormone metabolism > jasmonate (54); hormone metabolism > salicylic acid (49)

hormone metabolism > abscisic acid (64):
- LOC104443564 (ABSCISIC ACID-INSENSITIVE 5-like protein 2)
- LOC104448143 (HVA22-like protein i)
- EUGRSUZ_L00860
- LOC104454639 (carotenoid 9,10(9',10')-cleavage dioxygenase 1)
- EUGRSUZ_L03124
- mevalonolactone
- LOC104425421 (ABSCISIC ACID-INSENSITIVE 5-like protein 2)
- XM_030638292.1
- LOC104416616 (HVA22-like protein e)
- EUGRSUZ_B00097
- LOC104425879 (GEM-like protein 4)
- LOC104426138 (HVA22-like protein e)
- LOC104437781 (carotenoid cleavage dioxygenase 8 homolog B, chloroplastic)
- EUGRSUZ_B00091
- EUGRSUZ_K00544
- EUGRSUZ_K00543
- LOC104437125 (GEM-like protein 1)
- LOC104449323 (ABSCISIC ACID-INSENSITIVE 5-like protein 5)
- LOC104437116 (GLABRA2 expression modulator)
- EUGRSUZ_C02920
- LOC104442316 (probable carotenoid cleavage dioxygenase 4, chloroplastic)
- LOC104426067 (putative HVA22-like protein g)
- LOC104456437 (GEM-like protein 7)
- LOC104415094 (putative HVA22-like protein g)
- LOC104418569 (zeaxanthin epoxidase, chloroplastic)
- LOC104423373 (disease resistance protein RUN1)
- LOC104454021 (GEM-like protein 4)
- LOC104434739 (translocator protein homolog)
- EUGRSUZ_C00578
- LOC104416319 (B3 domain-containing transcription factor ABI3)
- LOC104444444 (carotenoid cleavage dioxygenase 7, chloroplastic)
- LOC104437776 (carotenoid 9,10(9',10')-cleavage dioxygenase 1)
- LOC104454652 (carotenoid 9,10(9',10')-cleavage dioxygenase 1)
- LOC104418732 (ABSCISIC ACID-INSENSITIVE 5-like protein 6)
- EUGRSUZ_C00308
- EUGRSUZ_F00402
- XM_030647685.1
- EUGRSUZ_J00353
- LOC104417139 (9-cis-epoxycarotenoid dioxygenase NCED6, chloroplastic)
- LOC104419109 (GEM-like protein 5)
- LOC104450035 (9-cis-epoxycarotenoid dioxygenase NCED1, chloroplastic)
- LOC104414729 (GEM-like protein 5)
- EUGRSUZ_K00540
- LOC104419507 (HVA22-like protein a)
- EUGRSUZ_L01507
- LOC104418822 (HVA22-like protein k)
- LOC104416641 (HVA22-like protein e)
- LOC104420307 (GEM-like protein 4)
- aba
- EUGRSUZ_C01907
- EUGRSUZ_E01144
- LOC104418568 (zeaxanthin epoxidase, chloroplastic)
- LOC104423374 (uncharacterized LOC104423374)
- LOC104421181 (ABSCISIC ACID-INSENSITIVE 5-like protein 2)
- EUGRSUZ_C00288
- LOC104439926 (carotenoid cleavage dioxygenase 8 homolog B, chloroplastic)
- LOC104421205 (GEM-like protein 4)
- LOC104421417 (ABSCISIC ACID-INSENSITIVE 5-like protein 2)
- EUGRSUZ_D00291
- LOC104439922 (carotenoid 9,10(9',10')-cleavage dioxygenase 1)
- EUGRSUZ_C00545
- LOC104454404 (em protein H5)
- LOC104453197 (bZIP transcription factor TRAB1)
- LOC104437774 (carotenoid 9,10(9',10')-cleavage dioxygenase)

hormone metabolism > auxin (225):
beta-indole-3-acetonitrile, EUGRSUZ_A01125, EUGRSUZ_A01568, EUGRSUZ_A01569, EUGRSUZ_A01687, EUGRSUZ_B00948, EUGRSUZ_B01005, EUGRSUZ_B01050, EUGRSUZ_C03286, EUGRSUZ_C03922, EUGRSUZ_D02472, EUGRSUZ_E03910, EUGRSUZ_E03913, EUGRSUZ_E04346, EUGRSUZ_F02536, EUGRSUZ_G00147, EUGRSUZ_G01815, EUGRSUZ_G01816, EUGRSUZ_G01818, EUGRSUZ_G01827, EUGRSUZ_G01828, EUGRSUZ_G01829, EUGRSUZ_H00002, EUGRSUZ_H00470, EUGRSUZ_H00480,
EUGRSUZ_H00481, EUGRSUZ_H00483, EUGRSUZ_H00484, EUGRSUZ_H00485, EUGRSUZ_H00486, EUGRSUZ_H00488, EUGRSUZ_H00491, EUGRSUZ_H00739, EUGRSUZ_H04363, EUGRSUZ_H04364, EUGRSUZ_H04373, EUGRSUZ_H04376, EUGRSUZ_H05035, EUGRSUZ_I01254, EUGRSUZ_I01276, EUGRSUZ_I01343, EUGRSUZ_I01346, EUGRSUZ_I01347, EUGRSUZ_I01348, EUGRSUZ_I01349, EUGRSUZ_I01350, EUGRSUZ_I01352, EUGRSUZ_I01354, EUGRSUZ_I01357, EUGRSUZ_I01358,
EUGRSUZ_I01360, EUGRSUZ_I01365, EUGRSUZ_I01483, EUGRSUZ_I01485, EUGRSUZ_I01487, EUGRSUZ_I01489, EUGRSUZ_I01490, EUGRSUZ_I01491, EUGRSUZ_J01828, EUGRSUZ_K00453, EUGRSUZ_K01226, EUGRSUZ_K02026, EUGRSUZ_K02101, EUGRSUZ_K02598, EUGRSUZ_L00658, EUGRSUZ_L01102, EUGRSUZ_L01103, EUGRSUZ_L01104, EUGRSUZ_L01268, EUGRSUZ_L01269, EUGRSUZ_L01270, EUGRSUZ_L01400, EUGRSUZ_L01401, EUGRSUZ_L01690, EUGRSUZ_L01876,
EUGRSUZ_L01877, EUGRSUZ_L01878, EUGRSUZ_L02881, EUGRSUZ_L03400, EUGRSUZ_L03524, EUGRSUZ_L03609, EUGRSUZ_L03714, EUGRSUZ_L03716, indole-3-acetaldehyde, indole-3-acetate, indole-3-acetyl-aspartate, indole-3-butyrate, indoxyl-beta-d-glucoside, LOC104415445, LOC104415447, LOC104415448, LOC104415449, LOC104415450, LOC104415451, LOC104415452, LOC104415454, LOC104415457, LOC104416301, LOC104416514, LOC104418332,
LOC104418476, LOC104418841, LOC104418891, LOC104418894, LOC104418899, LOC104418901, LOC104418902, LOC104418903, LOC104419002, LOC104419003, LOC104419006, LOC104419346, LOC104419504, LOC104420559, LOC104420560, LOC104420561, LOC104420587, LOC104421036, LOC104421996, LOC104422053, LOC104422906, LOC104422907, LOC104423276, LOC104423352, LOC104423653,
LOC104424493, LOC104424663, LOC104424665, LOC104426042, LOC104426081, LOC104426117, LOC104426700, LOC104426795, LOC104427760, LOC104427957, LOC104428387, LOC104428908, LOC104429201, LOC104433107, LOC104433197, LOC104433564, LOC104433707, LOC104434539, LOC104434601, LOC104434793, LOC104434835, LOC104434844, LOC104435410, LOC104436386, LOC104436421,
LOC104436816, LOC104437269, LOC104437432, LOC104437961, LOC104437962, LOC104437967, LOC104438186, LOC104438613, LOC104439552, LOC104441029, LOC104441079, LOC104441080, LOC104441880, LOC104442158, LOC104442256, LOC104443264, LOC104443362, LOC104443381, LOC104445022, LOC104445625, LOC104445676, LOC104447989, LOC104448146, LOC104448147, LOC104448667,
LOC104448678, LOC104449147, LOC104449457, LOC104449500, LOC104449774, LOC104450477, LOC104450511, LOC104450880, LOC104451758, LOC104452154, LOC104452417, LOC104453394, LOC104453461, LOC104453539, LOC104453710, LOC104453716, LOC104453775, LOC104454753, LOC104454943, LOC104455528, LOC104455529, LOC104455532, LOC104455763, LOC104455764, LOC104456027,
LOC104456057, LOC104456312, LOC104456313, LOC104456317, LOC104456321, LOC104456324, LOC104456327, LOC104456334, LOC104456455, LOC104456496, LOC104456497, LOC104456932, LOC120288332, LOC120288485, n-(3-indolylacetyl)-alanine, XM_030624184.1, XM_030627382.1, XM_030635603.1, XM_030635723.1, XM_030640170.1, XM_030640672.1, XM_030643319.1, XM_030651898.1, XM_030651899.1, XM_030654668.1

hormone metabolism > brassinosteroid (34):
castasterone, LOC104423240, LOC104454071, LOC104453476, EUGRSUZ_F02214, 24-epicastasterone, LOC104449700, LOC104456991, LOC104422113, XM_030624724.1, XM_030639786.1, LOC104454072, XM_030631383.1, EUGRSUZ_L02951, 22(s),23(s)-homobrassinolide, XM_030641200.1, LOC104453389, 24-epibrassinolide, LOC104454641, LOC104433736, EUGRSUZ_G03316, LOC104418420, LOC104441915, EUGRSUZ_L03695, LOC104422216,
EUGRSUZ_G02660, LOC104447805, LOC104455966, 28-homocastasterone‚àö√ß¬¨‚ä†, LOC104454642, LOC104443743, XM_030634588.1, brassinolide, LOC104433817

hormone metabolism > cytokinin (43):
LOC104417272, LOC104438390, LOC104421270, XM_030640094.1, LOC104414741, EUGRSUZ_H04628, 6-benzylaminopurine, LOC104439822, LOC104453788, LOC104417267, EUGRSUZ_G01887, LOC104454948, XM_030630087.1, LOC104448985, EUGRSUZ_C02668, LOC104414901, LOC104434623, LOC104439813, LOC104425330, LOC104414605, LOC104439824, LOC104436478, LOC104416069, LOC104436479, zeatin,
LOC104421269, 6-benzylaminopurine-9-(beta-glucoside), EUGRSUZ_C02674, LOC104415677, LOC104439819, LOC104421549, EUGRSUZ_C03157, LOC104421547, LOC104429159, LOC104444631, LOC104435778, LOC104439818, LOC104417273, EUGRSUZ_C02688, LOC104424863, EUGRSUZ_B03506, LOC104439816, LOC104427947

hormone metabolism > ethylene (246):
(s)-trans-2-amino-4-(2-aminoethoxy)-3-butenoate, 1-aminocyclopropanecarboxylate, EUGRSUZ_A00305, EUGRSUZ_B00474, EUGRSUZ_B02667, EUGRSUZ_B02957, EUGRSUZ_C00492, EUGRSUZ_C00493, EUGRSUZ_C00494, EUGRSUZ_C00954, EUGRSUZ_C01027, EUGRSUZ_C01028, EUGRSUZ_C01062, EUGRSUZ_C01284, EUGRSUZ_C01285, EUGRSUZ_C03651, EUGRSUZ_C03652, EUGRSUZ_C03654, EUGRSUZ_C03656, EUGRSUZ_C03875, EUGRSUZ_C03881, EUGRSUZ_C04394, EUGRSUZ_E02079, EUGRSUZ_E02883, EUGRSUZ_E03167,
EUGRSUZ_E03168, EUGRSUZ_F02523, EUGRSUZ_G00386, EUGRSUZ_G00914, EUGRSUZ_G00923, EUGRSUZ_G00930, EUGRSUZ_G00943, EUGRSUZ_H00172, EUGRSUZ_H03096, EUGRSUZ_H03100, EUGRSUZ_H03119, EUGRSUZ_H03120, EUGRSUZ_H03121, EUGRSUZ_H03122, EUGRSUZ_H03124, EUGRSUZ_H03132, EUGRSUZ_I01191, EUGRSUZ_I01195, EUGRSUZ_I01203, EUGRSUZ_I01576, EUGRSUZ_J03019, EUGRSUZ_K00743, EUGRSUZ_K00747, EUGRSUZ_K00749, EUGRSUZ_K03277,
EUGRSUZ_K03278, EUGRSUZ_L00351, EUGRSUZ_L00788, EUGRSUZ_L01228, EUGRSUZ_L01617, EUGRSUZ_L02041, EUGRSUZ_L02435, EUGRSUZ_L02436, EUGRSUZ_L02699, EUGRSUZ_L02796, EUGRSUZ_L02834, EUGRSUZ_L02835, EUGRSUZ_L02991, EUGRSUZ_L03357, EUGRSUZ_L03358, LOC104414521, LOC104414522, LOC104414523, LOC104414528, LOC104414529, LOC104414531, LOC104414532, LOC104414536, LOC104414538, LOC104414540,
LOC104415379, LOC104415384, LOC104415706, LOC104416031, LOC104416103, LOC104416107, LOC104417010, LOC104417049, LOC104417238, LOC104417239, LOC104417247, LOC104417249, LOC104418178, LOC104418350, LOC104418539, LOC104418687, LOC104418774, LOC104418776, LOC104418778, LOC104418781, LOC104418783, LOC104419545, LOC104419560, LOC104419570, LOC104419587,
LOC104420047, LOC104421217, LOC104421753, LOC104422756, LOC104422877, LOC104423299, LOC104424327, LOC104424566, LOC104424709, LOC104424714, LOC104424716, LOC104424717, LOC104424718, LOC104425340, LOC104425938, LOC104426578, LOC104426583, LOC104426584, LOC104426586, LOC104426587, LOC104426589, LOC104426788, LOC104426836, LOC104426916, LOC104426941,
LOC104427018, LOC104427823, LOC104427845, LOC104427847, LOC104428346, LOC104428803, LOC104428851, LOC104428852, LOC104428853, LOC104429768, LOC104430264, LOC104430331, LOC104432636, LOC104432984, LOC104433276, LOC104433513, LOC104434098, LOC104434836, LOC104435021, LOC104436071, LOC104436072, LOC104436572, LOC104436613, LOC104436749, LOC104437627,
LOC104437714, LOC104437717, LOC104437721, LOC104438258, LOC104438309, LOC104438850, LOC104438885, LOC104439066, LOC104439070, LOC104439898, LOC104440577, LOC104440660, LOC104440788, LOC104441160, LOC104441574, LOC104441716, LOC104441822, LOC104441838, LOC104441945, LOC104441988, LOC104441992, LOC104442720, LOC104443083, LOC104443644, LOC104443647,
LOC104443665, LOC104443819, LOC104444429, LOC104444489, LOC104445080, LOC104445082, LOC104445085, LOC104445087, LOC104445088, LOC104445089, LOC104445090, LOC104445091, LOC104445094, LOC104445098, LOC104445100, LOC104445200, LOC104445486, LOC104445669, LOC104446340, LOC104446519, LOC104446862, LOC104446985, LOC104447564, LOC104447583, LOC104447594,
LOC104448187, LOC104448481, LOC104448996, LOC104449230, LOC104449448, LOC104449991, LOC104450000, LOC104450181, LOC104450262, LOC104450481, LOC104450538, LOC104450595, LOC104450596, LOC104450615, LOC104450834, LOC104452607, LOC104452881, LOC104452882, LOC104452897, LOC104452898, LOC104452899, LOC104453584, LOC104454399, LOC104454902, LOC104455143,
LOC104455979, LOC104456109, LOC104456112, LOC104456113, LOC104456399, LOC108955374, LOC120293507, LOC120294973, XM_030623798.1, XM_030624625.1, XM_030624632.1, XM_030624767.1, XM_030626803.1, XM_030631647.1, XM_030632136.1, XM_030632625.1, XM_030634523.1, XM_030635356.1, XM_030636874.1, XM_030644454.1, XM_030644976.1

hormone metabolism > gibberelin (70):
EUGRSUZ_F01656, LOC104439088, LOC104448128, EUGRSUZ_F02619, EUGRSUZ_J03027, LOC104433863, LOC104448134, LOC104416031, LOC104421687, LOC104448839, LOC104423138, LOC104433562, LOC104449282, LOC104449448, XM_030630973.1, LOC104448132, LOC104424184, LOC104449483, LOC104449482, EUGRSUZ_L01351, EUGRSUZ_K03283, LOC104438479, LOC104439093, EUGRSUZ_H02034, LOC104439097,
LOC104439092, LOC104436632, LOC104439096, LOC104419292, LOC104449487, XM_030625525.1, LOC104450773, LOC104449713, LOC104448840, EUGRSUZ_C03725, EUGRSUZ_F02523, LOC108956977, LOC104448544, EUGRSUZ_I00734, EUGRSUZ_F01649, LOC104457075, LOC104453337, LOC104440474, LOC104453120, LOC104448135, gibberellate (ga3), LOC104448137, LOC104444481, LOC104449484, LOC104418680,
LOC104418471, LOC104453332, LOC104442001, LOC104423140, EUGRSUZ_C03724, LOC104427628, LOC104422588, LOC104419658, EUGRSUZ_L03539, LOC104448131, LOC104449524, LOC104419660, LOC104448841, LOC104448127, LOC104426048, LOC104432357, LOC104430235, LOC108958050, LOC104430238, XM_030632625.1

hormone metabolism > jasmonate (54):
LOC104452664, LOC104415561, LOC104452666, EUGRSUZ_H04498, LOC104453668, LOC104438140, LOC104454962, LOC104456477, EUGRSUZ_H04562, LOC104425843, LOC104453246, EUGRSUZ_C03547, EUGRSUZ_G01537, EUGRSUZ_J00820, LOC108960799, LOC104445708, EUGRSUZ_L03110, LOC104430084, EUGRSUZ_C03550, LOC104437968, LOC104422979, LOC104448700, LOC104415560, LOC104429569, oxophytodienoic acid,
EUGRSUZ_C03552, LOC104438135, EUGRSUZ_L03450, EUGRSUZ_G00504, EUGRSUZ_L01891, LOC104438137, EUGRSUZ_G01535, EUGRSUZ_H04497, LOC104436425, LOC104420015, LOC104456353, LOC104452667, LOC104454959, LOC104415564, LOC104453669, EUGRSUZ_C03539, LOC104423496, LOC104438134, LOC104430392, LOC104421561, EUGRSUZ_C03549, EUGRSUZ_J00824, LOC104452665, LOC104438136, LOC104423499,
jasmonic acid, LOC104455403, LOC104415563, LOC104440230

hormone metabolism > salicylic acid (49):
- LOC104427643 (loganic acid O-methyltransferase)
- EUGRSUZ_L03085
- methylsalicylate
- LOC104414699 (salicylate carboxymethyltransferase)
- EUGRSUZ_H03333
- EUGRSUZ_L01415
- LOC104453308 (uncharacterized LOC104453308)
- LOC104429542 (probable S-adenosylmethionine-dependent methyltransferase At5g38100)
- EUGRSUZ_J02466
- LOC104417306 (salicylate carboxymethyltransferase)
- EUGRSUZ_K02255
- LOC104433184 (loganic acid O-methyltransferase)
- EUGRSUZ_L01416
- EUGRSUZ_H03334
- EUGRSUZ_H03344
- LOC104453310 (7-methylxanthosine synthase 1)
- LOC104433048 (loganic acid O-methyltransferase)
- LOC104414703 (salicylate carboxymethyltransferase)
- LOC104453648 (loganic acid O-methyltransferase)
- LOC104417309 (salicylate carboxymethyltransferase)
- LOC104425823 (loganic acid O-methyltransferase)
- LOC104427645 (probable S-adenosylmethionine-dependent methyltransferase At5g38100)
- LOC104429043 (uncharacterized LOC104429043)
- LOC104433183 (loganic acid O-methyltransferase)
- LOC104419711 (S-adenosyl-L-methionine:benzoic acid/salicylic acid carboxyl methyltransferase 3)
- LOC104453300 (loganic acid O-methyltransferase)
- EUGRSUZ_K02256
- salicylic acid-glucose
- LOC104453650 (loganic acid O-methyltransferase)
- LOC104417314 (S-adenosyl-L-methionine:benzoic acid/salicylic acid carboxyl methyltransferase 3)
- EUGRSUZ_G01632
- LOC104417313 (salicylate carboxymethyltransferase)
- LOC104435431 (loganic acid O-methyltransferase)
- LOC104417307 (salicylate carboxymethyltransferase)
- LOC104423989 (S-adenosyl-L-methionine:benzoic acid/salicylic acid carboxyl methyltransferase 3)
- LOC104414705 (salicylate carboxymethyltransferase)
- EUGRSUZ_H03324
- LOC104429545 (loganic acid O-methyltransferase)
- LOC104414704 (salicylate carboxymethyltransferase)
- EUGRSUZ_L01687
- EUGRSUZ_G01635
- LOC120296110 (7-methylxanthosine synthase 1-like)
- LOC104451727 (jasmonate O-methyltransferase)
- LOC104422251 (gibberellic acid methyltransferase 2)
- EUGRSUZ_G01634
- LOC104422124 (loganic acid O-methyltransferase)
- LOC104435499 (probable S-adenosylmethionine-dependent methyltransferase At5g38780)
- EUGRSUZ_B02685
- LOC104425817 (loganic acid O-methyltransferase)
